Organism: Mus musculus. Proteins placed by automatic annotation (unreviewed entries).

Sub-pathway: 5,6,7,8-tetrahydrofolate from 7,8-dihydrofolate
Step 1 of 1: dihydrofolate reductase (EC 1.5.1.3). Genes: Dhfr (Q544T5)
  (6S)-5,6,7,8-tetrahydrofolate + NADP(+) = 7,8-dihydrofolate + NADPH + H(+) [RHEA:15009]

Pathway: tetrahydrofolate biosynthesis (cofactor biosynthesis) in Mus musculus.
